Organism: Streptomyces hawaiiensis. Proteins placed by automatic annotation (unreviewed entries).

Member: phenylacetate--CoA ligase (EC 6.2.1.30). Genes: paaF (CEB94_03865, A0A6G5R890)
  2-phenylacetate + ATP + CoA = phenylacetyl-CoA + AMP + diphosphate [RHEA:20956]

Pathway: phenylacetate degradation (aromatic compound metabolism) in Streptomyces hawaiiensis.
